Phosphatidylglycerol biosynthesis in Brettanomyces nanus

Class: Phospholipid metabolism. Proteins placed by automatic annotation (unreviewed entries).

Sub-pathway: phosphatidylglycerol from CDP-diacylglycerol
Step 1 of 2: CDP-diacylglycerol--glycerol-3-phosphate 1-phosphatidyltransferase (EC 2.7.8.5). Genes: FOA43_002018 (A0A875S2V9)
  a CDP-1,2-diacyl-sn-glycerol + sn-glycerol 3-phosphate = a 1,2-diacyl-sn-glycero-3-phospho-(1'-sn-glycero-3'-phosphate) + CMP + H(+) [RHEA:12593]
